Siroheme biosynthesis in Vibrio nigripulchritudo

Class: Porphyrin-containing compound metabolism. Proteins placed by automatic annotation (unreviewed entries).

Sub-pathway: sirohydrochlorin from precorrin-2
Step 1 of 1: precorrin-2 dehydrogenase (EC 1.3.1.76). Genes: VIBNI_A1804 (U4JY74)
  precorrin-2 + NAD(+) = sirohydrochlorin + NADH + 2 H(+) [RHEA:15613]

Not placed at a step:
Other members. Genes: sumT (VIBNI_A3137, U4K916), sumT (VIBNI_B0162, U4KAY6), sumT (VIBNI_B2165, U4KFB6)
